A KEGG organism pathway
Organism: Pseudomonas alloputida (Prokaryotes > Bacteria > other Gammaproteobacteria > Pseudomonas)
Projected from a reference pathway through KEGG orthologs, so not all of it need apply to this organism.

Reactions:
* Feruloyl-CoA => 4-Hydroxy-3-methoxyphenyl-beta-hydroxypropanoyl-CoA. Feruloyl-CoA + H2O <=> 4-Hydroxy-3-methoxyphenyl-beta-hydroxypropanoyl-CoA (R05772, EC 4.1.2.61). Catalysed by feruloyl-CoA hydratase/lyase: LU682_013225.
* 4-Hydroxy-3-methoxyphenyl-beta-hydroxypropanoyl-CoA <=> 4-Hydroxy-3-methoxy-benzaldehyde + Acetyl-CoA (R05773, EC 4.1.2.61). Catalysed by feruloyl-CoA hydratase/lyase: LU682_013225.

This pathway is Biosynthesis of various alkaloids - Pseudomonas alloputida.
KEGG pathway pald00996
Class: Metabolism > Biosynthesis of other secondary metabolites
